Organism: Arsenicicoccus cauae. Proteins placed by automatic annotation (unreviewed entries).

Member: cytochrome-c oxidase (EC 7.1.1.9). Genes: ctaD (GGG17_12955, A0A6I3J0J7)
  4 Fe(II)-[cytochrome c] + O2 + 8 H(+)(in) = 4 Fe(III)-[cytochrome c] + 2 H2O + 4 H(+)(out) [RHEA:11436]

Pathway: oxidative phosphorylation (energy metabolism) in Arsenicicoccus cauae.
